MapMan bin: Nucleotide metabolism > purines > catabolism > guanosine deaminase (GSDA)
Species: Eragrostis curvula
Database: MapMan bin assignment (PLAZA 5.0)
Identifier: 6.1.5.2
Parent bin: Nucleotide metabolism > purines > catabolism

Genes assigned to this bin (3):
- EJB05_03739
- EJB05_13280
- EJB05_03303
